Cell-Cell communication

Organism: Gallus gallus
Source: Reactome R-GGA-1500931

Inferred computationally, by protein orthology, from the curated human pathway; names of forms and residue numbers follow that pathway's proteins.

Contains the pathways:
- Nephrin family interactions
- Cell junction organization
- Signal regulatory protein family interactions

Evidence (PubMed): 16691243, 17766183, 20554646, 18837673, 12598678, 1616050

Members (sub-pathways included) (183): 6881, 7999, 9093, A0A8V0X6Y3, A0A8V0Y2Y9, A0A8V0YLZ9, A0A8V1AKK7, ACTN1, ADAM19, ADAM33, ADRM1, AFDN, AMOT, ANG, ANGPTL4, ARHGAP33, ARHGEF4, ARHGEF6, BANP, BIRC2, BIRC8, CADM1, CADM2, CADM3, CANX, CBLL1, CD151, CD47, CDC42, CDH1, CDH10, CDH11, CDH12, CDH13, CDH15, CDH17, CDH18, CDH2, CDH3, CDH4, CDH5, CDH6, CDH7, CDH8, CDH9, COL17A1, CTBP1, CTBP2, CTNNA1, CTNNB1, CTNND1, CTSB, CTSL, CTSS, DAD1, DDOST, DNTTIP1, DOCK1, DST, EED, ELMO1, EPS15, EZH2, FARP2, FBLIM1, FERMT2, FURIN, FYB1, FYN, GRB2, H2A-IX, H2AC32, H2AX, H2B-I, H2B-V, H2B-VII, H2B-VIII, H2BK1, H3-I, H3-IX, H4-I, HACE1, HDAC1, HDAC2, HIST1H2B5L, IL6, IL6R, IL6ST, ITGA6, ITGB4, JAK1, JAK2, JUP, KDM1A, KIRREL1, KMT5A, LOC101750739, LOC107050955, LOC121110182, LOC771545, MDM2, MOGS, MPHOSPH8, MTBP, NCK1, NECTIN1, NECTIN3, NFKB1, PARD3, PARD6A, PARD6B, PARVA, PARVB, PCSK6, PCSK7, PIP5K1C, POMT1, POMT2, PRKCI, PSMA1, PSMA2, PSMA5, PSMA6, PSMA7, PSMB1, PSMB4, PSMC1, PSMC3, PSMC5, PSMC6, PSMD1, PSMD11, PSMD12, PSMD13, PSMD14, PSMD2, PSMD3, PSMD6, PSMD7, PSMD8, PTK2B, PXN, RAC1, RACK1, RBBP4, RCJMB04_2j13, RCJMB04_6b22, RCJMB04_6o16, RELA, RPN1, RPN2, RPS27A, RSFR, SDK1, SDK2, SEC11A, SEC11C, SIRPA, SIRT1, SKAP2, SMARCA4, SP1, SPCS1, SPCS3, SRC, STAT3, SUZ12, TESK1, TIAM1, TLE1, TMEM258, TPPNR1L, TWIST1, TYK2, UBA52, VASP, VAV2, VCL, WASL, ZEB1, ZEB2, ZMYM2, cpsmb7